Protein modification > phosphorylation > TKL protein kinase superfamily > URK kinase families > protein kinase (URK-2)
Lotus japonicus, MapMan bin assignment (PLAZA 5.0)

Identifier: 18.4.1.29.2
Parent bin: Protein modification > phosphorylation > TKL protein kinase superfamily > URK kinase families

Genes assigned to this bin (1):
- Lj4g0003256
